Selenocysteinyl-tRNA(Sec) biosynthesis in Mesobacillus subterraneus

Class: Aminoacyl-tRNA biosynthesis. Proteins placed by automatic annotation (unreviewed entries).

Sub-pathway: L-seryl-tRNA(Sec) from L-serine and tRNA(Sec)
Step 1 of 1: serine--tRNA ligase (EC 6.1.1.11). Genes: serS (UB32_06055, A0A0D6ZCT5)
  tRNA(Ser) + L-serine + ATP = L-seryl-tRNA(Ser) + AMP + diphosphate + H(+) [RHEA:12292]
  tRNA(Sec) + L-serine + ATP = L-seryl-tRNA(Sec) + AMP + diphosphate + H(+) [RHEA:42580]

Sub-pathway: selenocysteinyl-tRNA(Sec) from L-seryl-tRNA(Sec) (bacterial route)
Step 1 of 1: L-seryl-tRNA(Sec) selenium transferase (EC 2.9.1.1). Genes: selA (UB32_18125, A0A0D6Z7T5)
  L-seryl-tRNA(Sec) + selenophosphate + H(+) = L-selenocysteinyl-tRNA(Sec) + phosphate [RHEA:22728]
